Methylamine degradation in Thalassospira profundimaris

Class: One-carbon metabolism. Proteins placed by automatic annotation (unreviewed entries).

Other members. Genes: TH25_17470 (A0A199Y1N8)
